EMBL GEMs Terribacillus aidingensis MP602: Fructose and mannose metabolism
Organism: Terribacillus aidingensis MP602
3 reactions and 3 genes.
The model file names no subsystems; reactions are grouped by the subsystem or pathway that their identifiers have in BiGG, VMH, KEGG or MetaCyc, so a group may be only a fragment of its pathway.

- D-Fructose 1-phosphate ⇌ Dihydroxyacetone phosphate + D-Glyceraldehyde in the cytosol. D Fructose 1 phosphate D glyceraldehyde 3 phosphate lyase (EC 4.1.2.13), encoded by WP_038564029.1.
- H+ [extracellular space] + L-Rhamnose [extracellular space] → H+ [cytosol] + L-Rhamnose [cytosol]. L-rhamnose transport via proton symport, no gene assigned.
- Nicotinamide adenine dinucleotide + D-Sorbitol → D-Fructose + H+ + Nicotinamide adenine dinucleotide - reduced in the cytosol. D sorbitol dehydrogenase  D fructose producing (EC 1.1.1.15), encoded by WP_038562262.1 or WP_038562268.1.